# Monobactam biosynthesis - Caproiciproducens puteiluti
KEGG pathway cpul00261
Organism: Caproiciproducens puteiluti (Prokaryotes > Bacteria > Clostridia > Caproiciproducens)
Projected from a reference pathway through KEGG orthologs, so not all of it need apply to this organism.
Only part of this genome's gene assignments is listed here.
Class: Metabolism > Biosynthesis of other secondary metabolites

Monobactams are beta-lactam antibiotics containing a monocyclic beta-lactam nucleus, which is structurally different from penicillin and cephalosporin core structures with another fused ring. This diagram shows biosynthesis of nocardicin A, a naturally occurring monobactam, via the pentapeptide formed by condensation of L-4-hydroxyphenylglycine (L-pHPG), L-arginine and L-serine. Other naturally occurring monobactams are also shown but the biosynthetic pathway is not yet fully characterized. Sulfazecin and other 3-aminomonobactamic acid derivatives are derived from serine or threonine, and tabtoxinine-beta-lactam is a phytotoxin. Aztreonam, a synthetic monobactam originally isolated as SQ 26,180 from Chromobacterium violaceum, is the first clinically used monobactam.

Reactions:
- Sulfate => Adenylyl sulfate. ATP + Sulfate <=> Diphosphate + Adenylyl sulfate (R00529, EC 2.7.7.4). Catalysed by sulfate adenylyltransferase subunit 2: cysD (ACRQU7_03190).
